L-lysine degradation via saccharopine pathway in Niallia taxi

Class: Amino-acid degradation. Proteins placed by automatic annotation (unreviewed entries).

Sub-pathway: glutaryl-CoA from L-lysine
Step 6 of 6: dihydrolipoyllysine-residue succinyltransferase (EC 2.3.1.61). Genes: odhB (EM808_23025, A0A3S2X5V3)
  N(6)-[(R)-dihydrolipoyl]-L-lysyl-[protein] + succinyl-CoA = N(6)-[(R)-S(8)-succinyldihydrolipoyl]-L-lysyl-[protein] + CoA [RHEA:15213]
